Organism: Brassica oleracea
Source: MapMan bin assignment (PLAZA 5.0)

Genes assigned to this bin (1):
- BolC2t11026H

MapMan bin: Coenzyme metabolism > NAD/NADP biosynthesis > de-novo pathway > quinolinate phosphoribosyl transferase
Identifier: 7.9.1.3
Parent bin: Coenzyme metabolism > NAD/NADP biosynthesis > de-novo pathway
